# Arginine biosynthesis - Malania oleifera
KEGG pathway mof00220
Organism: Malania oleifera (Eukaryotes > Plants > Eudicots > Ximeniaceae)
The steps and any description are KEGG's general ones. This genome's genes are matched to them by orthology.
Class: Metabolism > Amino acid metabolism

[Ornithine biosynthesis, glutamate => ornithine (module M00028, complete in this genome)]
1) L-Glutamate => N-Acetyl-L-glutamate. Acetyl-CoA + L-Glutamate <=> CoA + N-Acetyl-L-glutamate (R00259, EC 2.3.1.1). Catalysed by glutamate N-acetyltransferase / amino-acid N-acetyltransferase: 131159169; amino-acid N-acetyltransferase: 131163097.
2) N-Acetyl-L-glutamate => N-Acetyl-L-glutamate 5-phosphate. ATP + N-Acetyl-L-glutamate <=> ADP + N-Acetyl-L-glutamate 5-phosphate (R02649, EC 2.7.2.8). Catalysed by acetylglutamate kinase: 131151624.
3) N-Acetyl-L-glutamate 5-phosphate => N-Acetyl-L-glutamate 5-semialdehyde. N-Acetyl-L-glutamate 5-semialdehyde + Orthophosphate + NADP+ <=> N-Acetyl-L-glutamate 5-phosphate + NADPH + H+ (R03443, EC 1.2.1.38). Catalysed by N-acetyl-gamma-glutamyl-phosphate reductase: 131156691.
4) N-Acetyl-L-glutamate 5-semialdehyde => N-Acetylornithine. N-Acetylornithine + 2-Oxoglutarate <=> N-Acetyl-L-glutamate 5-semialdehyde + L-Glutamate (R02283, EC 2.6.1.11). Catalysed by acetylornithine aminotransferase: 131147812, 131157068.
5) N-Acetylornithine => L-Ornithine. N-Acetylornithine + H2O <=> Acetate + L-Ornithine (R00669, EC 3.5.1.14, 3.5.1.16). Catalysed by acetylornithine deacetylase: 131164982; aminoacylase: 131156355, 131161641. Alternatively: N-Acetylornithine + L-Glutamate <=> L-Ornithine + N-Acetyl-L-glutamate (R02282, EC 2.3.1.35). Catalysed by glutamate N-acetyltransferase / amino-acid N-acetyltransferase: 131159169.

[Arginine biosynthesis, ornithine => arginine (module M00844, complete in this genome)]
1) Carbamoyl phosphate + L-Ornithine => L-Citrulline. Carbamoyl phosphate + L-Ornithine <=> Orthophosphate + L-Citrulline (R01398, EC 2.1.3.3). Catalysed by ornithine carbamoyltransferase: 131163050.
2) L-Citrulline + L-Aspartate => N-(L-Arginino)succinate. ATP + L-Citrulline + L-Aspartate <=> AMP + Diphosphate + N-(L-Arginino)succinate (R01954, EC 6.3.4.5). Catalysed by argininosuccinate synthase: 131159469.
3) N-(L-Arginino)succinate => L-Arginine + Fumarate. N-(L-Arginino)succinate <=> Fumarate + L-Arginine (R01086, EC 4.3.2.1). Catalysed by argininosuccinate lyase: 131161983.

[Ornithine-ammonia cycle (module M00978, partly present)]
1) Ammonia => L-Glutamine. ATP + L-Glutamate + Ammonia <=> ADP + Orthophosphate + L-Glutamine (R00253, EC 6.3.1.2). Catalysed by glutamine synthetase: 131154365, 131159354.
2) L-Glutamine => Carbamoyl phosphate. 2 ATP + L-Glutamine + HCO3- + H2O <=> 2 ADP + Orthophosphate + L-Glutamate + Carbamoyl phosphate (R00575, EC 6.3.5.5). Catalysed by carbamoyl-phosphate synthase large subunit: 131149836, 131149837; carbamoyl-phosphate synthase small subunit: 131154220.
3) Carbamoyl phosphate => L-Citrulline. Reaction R01398 (131163050), as in step 1 of module M00844.
4) L-Citrulline => N-(L-Arginino)succinate. Reaction R01954 (131159469), as in step 2 of module M00844.
5) N-(L-Arginino)succinate => L-Arginine. Reaction R01086 (131161983), as in step 3 of module M00844.
6) L-Arginine => CO2 + Ammonia. Reaction R13308. No gene is listed for this step.

[Further reactions]
- N-Acetyl-L-citrulline => L-Citrulline. N-Acetyl-L-citrulline + H2O <=> Acetate + L-Citrulline (R09107, EC 3.5.1.16). Catalysed by acetylornithine deacetylase: 131164982.
- L-Arginine => L-Ornithine + Urea. L-Arginine + H2O <=> L-Ornithine + Urea (R00551, EC 3.5.3.1). Catalysed by arginase: 131165780.
- L-Glutamate <=> Ammonia. L-Glutamate + NAD+ + H2O <=> 2-Oxoglutarate + Ammonia + NADH + H+ (R00243, EC 1.4.1.3). Catalysed by glutamate dehydrogenase (NAD(P)+): 131159781, 131163799, 131167869.
- L-Glutamate <=> Ammonia. L-Glutamate + NADP+ + H2O <=> 2-Oxoglutarate + Ammonia + NADPH + H+ (R00248, EC 1.4.1.3, 1.4.1.4). Catalysed by glutamate dehydrogenase (NAD(P)+): 131159781, 131163799, 131167869; glutamate dehydrogenase (NADP+): 131164027.
- L-Arginine <=> L-Citrulline. 2 L-Arginine + 4 Oxygen + 3 NADPH + 3 H+ <=> 2 Nitric oxide + 2 L-Citrulline + 3 NADP+ + 4 H2O (R00557, EC 1.14.13.39). Catalysed by nitric oxide-associated protein 1, plant: 131146064.
- L-Glutamine => Ammonia. L-Glutamine + H2O <=> L-Glutamate + Ammonia (R00256, EC 6.3.5.5). Catalysed by carbamoyl-phosphate synthase large subunit: 131149836, 131149837; carbamoyl-phosphate synthase small subunit: 131154220.
- Urea => Ammonia + HCO3-. Urea + 2 H2O <=> HCO3- + 2 Ammonia (R13420, EC 3.5.1.5). Catalysed by urease: 131144716.
- 2-Oxoglutarate => L-Glutamate. L-Alanine + 2-Oxoglutarate <=> Pyruvate + L-Glutamate (R00258, EC 2.6.1.2). Catalysed by alanine transaminase: 131165821; glutamate--glyoxylate aminotransferase: 131144087.
- 2-Oxoglutarate => L-Glutamate. L-Aspartate + 2-Oxoglutarate <=> Oxaloacetate + L-Glutamate (R00355, EC 2.6.1.1). Catalysed by aspartate aminotransferase, chloroplastic: 131152208; aspartate aminotransferase, cytoplasmic: 131150581, 131158838; aspartate aminotransferase, mitochondrial: 131149602, 131160540.

[Compounds on the reference map, across all species]
CO2; Ammonia; L-Glutamate; 2-Oxoglutarate; L-Aspartate; L-Arginine; L-Glutamine; L-Ornithine; Urea; Fumarate; Carbamoyl phosphate; L-Citrulline; N-Acetylornithine; N-Acetyl-L-glutamate; Urea-1-carboxylate; N-Acetyl-L-glutamate 5-semialdehyde; N-(L-Arginino)succinate; N-Acetyl-L-glutamate 5-phosphate; N-Acetyl-L-citrulline; LysW-L-glutamate; LysW-L-glutamyl 5-phosphate; LysW-L-glutamate 5-semialdehyde; LysW-L-ornithine

[Modules complete in this genome]
- Ornithine biosynthesis, glutamate => ornithine (M00028)
- Arginine biosynthesis, ornithine => arginine (M00844)

[Related pathways]
- Citrate cycle (TCA cycle); Pyrimidine metabolism; Alanine, aspartate and glutamate metabolism; Arginine and proline metabolism; D-Amino acid metabolism; Nitrogen metabolism
